Organism: Amycolatopsis thailandensis. Proteins placed by automatic annotation (unreviewed entries).

Sub-pathway: GMP from XMP (L-Gln route)
Step 1 of 1: GMP synthase (glutamine-hydrolyzing) (EC 6.3.5.2). Genes: guaA (CFP71_36270, A0A229RK95)
  XMP + L-glutamine + ATP + H2O = GMP + L-glutamate + AMP + diphosphate + 2 H(+) [RHEA:11680]

Pathway: GMP biosynthesis (purine metabolism) in Amycolatopsis thailandensis.
